Organism: Triticum dicoccoides
Source: MapMan bin assignment (PLAZA 5.0)

Genes assigned to this bin (5):
- LOC119274372 (eukaryotic translation initiation factor 3 subunit A-like)
- LOC119266698 (eukaryotic translation initiation factor 3 subunit A-like)
- TRIDC5BG007510
- TRIDC7AG008150
- LOC119296926 (eukaryotic translation initiation factor 3 subunit A-like)

MapMan bin: Protein biosynthesis > translation initiation > Pre-Initiation Complex (PIC) module > eIF3 mRNA-to-PIC binding complex > component eIF3a
Identifier: 17.4.1.3.1
Parent bin: Protein biosynthesis > translation initiation > Pre-Initiation Complex (PIC) module > eIF3 mRNA-to-PIC binding complex
